# Vitamin B6 metabolism - Ipomoea triloba (trilobed morning glory)
KEGG pathway itr00750
Organism: Ipomoea triloba (trilobed morning glory) (Eukaryotes > Plants > Eudicots > Morning-glory family)
Projected from a reference pathway through KEGG orthologs, so not all of it need apply to this organism.
Class: Metabolism > Metabolism of cofactors and vitamins

[Reactions]
  2-Oxo-3-hydroxy-4-phosphobutanoate <=> O-Phospho-4-hydroxy-L-threonine. O-Phospho-4-hydroxy-L-threonine + 2-Oxoglutarate <=> 2-Oxo-3-hydroxy-4-phosphobutanoate + L-Glutamate (R05085, EC 2.6.1.52). Catalysed by phosphoserine aminotransferase: 115999093, 116014460.
  Pyridoxine phosphate => Pyridoxal phosphate. Pyridoxine phosphate + Oxygen <=> Hydrogen peroxide + Pyridoxal phosphate (R00278, EC 1.4.3.5). Catalysed by pyridoxamine 5'-phosphate oxidase: 116017077; pyridoxal 5'-phosphate synthase / NAD(P)H-hydrate epimerase: 116004442, 115997066.
  D-Ribose 5-phosphate + D-Glyceraldehyde 3-phosphate + L-Glutamine => Pyridoxal phosphate. D-Ribose 5-phosphate + D-Glyceraldehyde 3-phosphate + L-Glutamine <=> Pyridoxal phosphate + L-Glutamate + 3 H2O + Orthophosphate (R10089, EC 4.3.3.6). Catalysed by pyridoxal 5'-phosphate synthase pdxS subunit: 116003584, 116010162, 116016261; pyridoxal 5'-phosphate synthase pdxT subunit: 116016337.
  O-Phospho-4-hydroxy-L-threonine => 4-Hydroxy-L-threonine. O-Phospho-4-hydroxy-L-threonine + H2O <=> 4-Hydroxy-L-threonine + Orthophosphate (R05086, EC 4.2.3.1). Catalysed by threonine synthase: 116032898, 116006543, 116013479.
  Pyridoxine <=> Pyridoxal. Pyridoxine + NADP+ <=> Pyridoxal + NADPH + H+ (R01708, EC 1.1.1.65). Catalysed by pyridoxine 4-dehydrogenase: 115999990.
  Pyridoxal => Pyridoxal phosphate. ATP + Pyridoxal <=> ADP + Pyridoxal phosphate (R00174, EC 2.7.1.35). Catalysed by pyridoxine kinase: 116014408.
  Pyridoxal phosphate => Pyridoxal. Pyridoxal phosphate + H2O <=> Pyridoxal + Orthophosphate (R00173, EC 3.1.3.74). Catalysed by pyridoxal phosphate phosphatase PHOSPHO2: 116008496, 115995773, 115995774, 115998544.
  Pyridoxine <=> Pyridoxal. Pyridoxine + Oxygen <=> Pyridoxal + Hydrogen peroxide (R01711, EC 1.4.3.5). Catalysed by pyridoxamine 5'-phosphate oxidase: 116017077; pyridoxal 5'-phosphate synthase / NAD(P)H-hydrate epimerase: 116004442, 115997066.
  Pyridoxine => Pyridoxine phosphate. ATP + Pyridoxine <=> ADP + Pyridoxine phosphate (R01909, EC 2.7.1.35). Catalysed by pyridoxine kinase: 116014408.
  Pyridoxine phosphate => Pyridoxine. Pyridoxine + Orthophosphate <=> Pyridoxine phosphate + H2O (R01911, EC 3.1.3.74). Catalysed by pyridoxal phosphate phosphatase PHOSPHO2: 116008496, 115995773, 115995774, 115998544.
  Pyridoxamine phosphate => Pyridoxal phosphate. Pyridoxamine phosphate + H2O + Oxygen <=> Pyridoxal phosphate + Ammonia + Hydrogen peroxide (R00277, EC 1.4.3.5). Catalysed by pyridoxamine 5'-phosphate oxidase: 116017077; pyridoxal 5'-phosphate synthase / NAD(P)H-hydrate epimerase: 116004442, 115997066.
  Pyridoxamine <=> Pyridoxal. Pyridoxamine + H2O + Oxygen <=> Pyridoxal + Ammonia + Hydrogen peroxide (R01710, EC 1.4.3.5). Catalysed by pyridoxamine 5'-phosphate oxidase: 116017077; pyridoxal 5'-phosphate synthase / NAD(P)H-hydrate epimerase: 116004442, 115997066.
  Pyridoxamine => Pyridoxamine phosphate. ATP + Pyridoxamine <=> ADP + Pyridoxamine phosphate (R02493, EC 2.7.1.35). Catalysed by pyridoxine kinase: 116014408.
  Pyridoxamine phosphate => Pyridoxamine. Pyridoxamine + Orthophosphate <=> Pyridoxamine phosphate + H2O (R02494, EC 3.1.3.74). Catalysed by pyridoxal phosphate phosphatase PHOSPHO2: 116008496, 115995773, 115995774, 115998544.

[Modules complete in this genome]
  Pyridoxal phosphate biosynthesis, R5P + glyceraldehyde-3P + glutamine => pyridoxal-P (M00916)
